Purine catabolism in Staphylococcus xylosus ERR2221122
Subsystem of AGORA2 Staphylococcus xylosus ERR2221122, a genome-scale metabolic model of Staphylococcus xylosus ERR2221122, version 2.01. It holds 12 reactions and 11 genes.

1. 5aizc decarboxylase, EC 4.1.1.21
   5-amino-1-(5-phospho-D-ribosyl)imidazole-4-carboxylate + H+ => 5-amino-1-(5-phospho-D-ribosyl)imidazole + CO2  (cytosol)
   Genes: (ERR2221122.contigs.RAST.CDS.738 and ERR2221122.contigs.RAST.CDS.737) or ERR2221122.contigs.RAST.CDS.737 or ERR2221122.contigs.RAST.CDS.738

2. Adenosine Deaminase, EC 3.5.4.4
   Adenosine + H2O + H+ => Inosine + Ammonium  (cytosol)
   Genes: ERR2221122.contigs.RAST.CDS.1265

3. Purine-Nucleoside Phosphorylase (Inosine), EC 2.4.2.1, 2.4.2.15
   Inosine + phosphate <=> Hypoxanthine + alpha-D-Ribose 1-phosphate  (cytosol)
   Genes: ERR2221122.contigs.RAST.CDS.381

4. Purine-Nucleoside Phosphorylase (Deoxyinosine), EC 2.4.2.1, 2.4.2.4
   Deoxyinosine + phosphate <=> 2-Deoxy-D-ribose 1-phosphate + Hypoxanthine  (cytosol)
   Genes: ERR2221122.contigs.RAST.CDS.381

5. Purine-Nucleoside Phosphorylase (Deoxyadenosine), EC 2.4.2.1
   2-deoxyadenosine + phosphate <=> 2-Deoxy-D-ribose 1-phosphate + Adenine  (cytosol)
   Genes: ERR2221122.contigs.RAST.CDS.381

6. Purine-Nucleoside Phosphorylase (Deoxyguanosine), EC 2.4.2.1, 2.4.2.4
   Deoxyguanosine + phosphate <=> 2-Deoxy-D-ribose 1-phosphate + Guanine  (cytosol)
   Genes: ERR2221122.contigs.RAST.CDS.381

7. Purine-Nucleoside Phosphorylase (Guanosine), EC 2.4.2.1, 2.4.2.15
   Guanosine + phosphate <=> Guanine + alpha-D-Ribose 1-phosphate  (cytosol)
   Genes: ERR2221122.contigs.RAST.CDS.381

8. adenosine hydrolase, EC 3.2.2.8
   Adenosine + H2O => Adenine + D-ribose  (cytosol)
   Genes: ERR2221122.contigs.RAST.CDS.1585 or ERR2221122.contigs.RAST.CDS.746

9. allantoinase, EC 3.5.2.5
   Allantoin + H2O => allantoate + H+  (cytosol)
   Genes: ERR2221122.contigs.RAST.CDS.483

10. ureidoglycolate dehydrogenase, EC 1.1.1.154
   NAD+ + (-)-Ureidoglycolate => H+ + NADH + Oxalureate  (cytosol)
   Genes: ERR2221122.contigs.RAST.CDS.315 or ERR2221122.contigs.RAST.CDS.316

11. (S)-urdglyc[c]:nad[c]P+ oxidoreductase, EC 1.1.1.154
   NADP+ + (-)-Ureidoglycolate <=> H+ + NADPH + Oxalureate  (cytosol)
   Genes: ERR2221122.contigs.RAST.CDS.316 or ERR2221122.contigs.RAST.CDS.315

12. Xanthine phosphoribosyltransferase, reversible, EC 2.4.2.22, 2.4.2.8
   Diphosphate + Xanthosine 5-phosphate <=> 5-Phospho-alpha-D-ribose 1-diphosphate + Xanthine  (cytosol)
   Genes: ERR2221122.contigs.RAST.CDS.78 or ERR2221122.contigs.RAST.CDS.463

Genes: ERR2221122.contigs.RAST.CDS.738, ERR2221122.contigs.RAST.CDS.737, ERR2221122.contigs.RAST.CDS.1265, ERR2221122.contigs.RAST.CDS.1585, ERR2221122.contigs.RAST.CDS.746, ERR2221122.contigs.RAST.CDS.483, ERR2221122.contigs.RAST.CDS.381, ERR2221122.contigs.RAST.CDS.315, ERR2221122.contigs.RAST.CDS.316, ERR2221122.contigs.RAST.CDS.78, ERR2221122.contigs.RAST.CDS.463